Glycerophospholipid metabolism in Propionibacterium freudenreichii ERR2221306 (part 1 of 2)
Subsystem of AGORA2 Propionibacterium freudenreichii ERR2221306, a genome-scale metabolic model of Propionibacterium freudenreichii ERR2221306, version 2.01. It holds 130 reactions and 20 genes.
Reactions are grouped by the subsystem they have in other AGORA2 strains.

- 1-acyl-sn-glycerol 3-phosphate(2-) + Dodecanoyl-ACP (n-C12:0ACP) => acyl carrier protein + 1,2-didodecanoyl-sn-glycerol 3-phosphate in the cytoplasm. 1-tetradecanoyl-sn-glycerol 3-phosphate O-acyltransferase (n-C12:0) (EC 2.3.1.51), encoded by ERR2221306.contigs.RAST.CDS.96 or ERR2221306.contigs.RAST.CDS.1834 or ERR2221306.contigs.RAST.CDS.1835 or ERR2221306.contigs.RAST.CDS.142. MetaNetX MNXR68311.
- 2-methylbutanoyl-CoA(4-) + acyl carrier protein <=> 2-methylbutanoyl-ACP,2-methylbutyryl-ACP + Coenzyme A in the cytoplasm. 2-methylbutanoyl-CoA[acyl-carrier-protein] transferase (EC 2.3.1.180), encoded by ERR2221306.contigs.RAST.CDS.447. MetaNetX MNXR53357.
- 14-methyl-hexa-decanoyl-ACP + Coenzyme A <=> acyl carrier protein + fa12coa,Anteiso-C17:0 CoA Anteisoheptadecanoyl-CoA in the cytoplasm. 14-methyl-hexa-decanoyl-ACP[acyl-carrier-protein] transferase (EC 2.3.1.180), encoded by ERR2221306.contigs.RAST.CDS.447. MetaNetX MNXR53361.
- 12-methyl-tetra-decanoyl-ACP + Coenzyme A <=> acyl carrier protein + fa4coa,Anteiso-C15:0 CoA Anteisopentadecanoyl-CoA in the cytoplasm. 12-methyl-tetra-decanoyl-ACP[acyl-carrier-protein] transferase (EC 2.3.1.180), encoded by ERR2221306.contigs.RAST.CDS.447. MetaNetX MNXR53360.
- acyl carrier protein + isobutyryl-CoA(4-) <=> 2-methylpropionyl-ACP,isobutyryl-ACP + Coenzyme A in the cytoplasm. 2-methylpropionyl-CoA[acyl-carrier-protein] transferase (EC 2.3.1.180), encoded by ERR2221306.contigs.RAST.CDS.447. MetaNetX MNXR53359.
- 14-methyl-pentadecanoyl-ACP + Coenzyme A <=> acyl carrier protein + fa6coa,Iso-C16:0 CoA Isohexadecanoyl-CoA in the cytoplasm. 14-methyl-pentadecanoyl-ACP[acyl-carrier-protein] transferase (EC 2.3.1.180), encoded by ERR2221306.contigs.RAST.CDS.447. MetaNetX MNXR53365.
- 15-methyl-hexa-decanoyl-ACP + Coenzyme A <=> acyl carrier protein + fa11coa, Iso-C17:0 CoA Isoheptadecanoyl-CoA in the cytoplasm. 15-methyl-hexa-decanoyl-ACP[acyl-carrier-protein] transferase (EC 2.3.1.180), encoded by ERR2221306.contigs.RAST.CDS.447. MetaNetX MNXR53363.
- 13-methyl-tetra-decanoyl-ACP + Coenzyme A <=> acyl carrier protein + fa3coa,Iso-C15:0 CoA Isopentadecanoyl-CoA in the cytoplasm. 13-methyl-tetra-decanoyl-ACP[acyl-carrier-protein] transferase (EC 2.3.1.180), encoded by ERR2221306.contigs.RAST.CDS.447. MetaNetX MNXR53362.
- 12-methyl-tridecanoyl-ACP + Coenzyme A <=> acyl carrier protein + fa1coa,Iso-C14:0 CoA Isotetradecanoyl-CoA in the cytoplasm. 12-methyl-tridecanoyl-ACP[acyl-carrier-protein] transferase (EC 2.3.1.180), encoded by ERR2221306.contigs.RAST.CDS.447. MetaNetX MNXR53364.
- acyl carrier protein + Isovaleryl-CoA <=> 3-methylbutanoyl-ACP,isovaleryl-ACP + Coenzyme A in the cytoplasm. 3-methylbutanoyl-CoA[acyl-carrier-protein] transferase (EC 2.3.1.180), encoded by ERR2221306.contigs.RAST.CDS.447. MetaNetX MNXR53358.
- Coenzyme A + Palmitoyl-ACP (n-C16:0ACP) <=> acyl carrier protein + Palmitoyl-CoA (n-C16:0CoA) in the cytoplasm. hexadecanoyl-ACP[acyl-carrier-protein] transferase (EC 2.3.1.180), encoded by ERR2221306.contigs.RAST.CDS.447. MetaNetX MNXR78083.
- Coenzyme A + Octadecanoyl-ACP (n-C18:0ACP) <=> acyl carrier protein + Stearoyl-CoA (n-C18:0CoA) in the cytoplasm. stearyl-ACP[acyl-carrier-protein] transferase (EC 2.3.1.180), encoded by ERR2221306.contigs.RAST.CDS.447. MetaNetX MNXR53368.
- Coenzyme A + Myristoyl-ACP (n-C14:0ACP) <=> acyl carrier protein + Tetradecanoyl-CoA (n-C14:0CoA) in the cytoplasm. tetradecanoyl-ACP[acyl-carrier-protein] transferase (EC 2.3.1.180), encoded by ERR2221306.contigs.RAST.CDS.447. MetaNetX MNXR53366.
- 1-tetradecanoyl-sn-glycerol 3-phosphate + Tetradecanoyl-CoA (n-C14:0CoA) => Coenzyme A + 1,2-ditetradecanoyl-sn-glycerol 3-phosphate in the cytoplasm. myristoyl-1-acylglycerol-3-phosphate O-acyltransferase (EC 2.3.1.51), encoded by ERR2221306.contigs.RAST.CDS.96 or ERR2221306.contigs.RAST.CDS.1834 or ERR2221306.contigs.RAST.CDS.1835 or ERR2221306.contigs.RAST.CDS.142. MetaNetX MNXR94333.
- CTP + proton + 1,2-ditetradecanoyl-sn-glycerol 3-phosphate => CDP-1,2-ditetradecanoylglycerol + Diphosphate in the cytoplasm. CDP-diacylglycerol synthetase (n-C14:0) (EC 2.7.7.41), encoded by ERR2221306.contigs.RAST.CDS.1933. MetaNetX MNXR82152.
- CDP-1,2-ditetradecanoylglycerol + Glycerol 3-phosphate => CMP + proton + Phosphatidylglycerophosphate (ditetradecanoyl, n-C14:0) in the cytoplasm. Phosphatidylglycerol synthase (n-C14:0) (EC 2.7.8.5), encoded by ERR2221306.contigs.RAST.CDS.1302 or ERR2221306.contigs.RAST.CDS.2217 or ERR2221306.contigs.RAST.CDS.2220. MetaNetX MNXR69693.
- 1-octadecanoyl-sn-glycerol 3-phosphate + Stearoyl-CoA (n-C18:0CoA) => Coenzyme A + 1,2-dioctadecanoyl-sn-glycerol 3-phosphate in the cytoplasm. stearoyl-1-acylglycerol-3-phosphate O-acyltransferase (EC 2.3.1.51), encoded by ERR2221306.contigs.RAST.CDS.142 or ERR2221306.contigs.RAST.CDS.1835 or ERR2221306.contigs.RAST.CDS.96 or ERR2221306.contigs.RAST.CDS.1834. MetaNetX MNXR94334.
- CTP + proton + 1,2-dioctadecanoyl-sn-glycerol 3-phosphate => CDP-1,2-dioctadecanoylglycerol + Diphosphate in the cytoplasm. CDP-diacylglycerol synthetase (n-C18:0) (EC 2.7.7.41), encoded by ERR2221306.contigs.RAST.CDS.1933. MetaNetX MNXR82154.
- CDP-1,2-dioctadecanoylglycerol + Glycerol 3-phosphate => CMP + proton + Phosphatidylglycerophosphate (dioctadecanoyl, n-C18:0) in the cytoplasm. Phosphatidylglycerol synthase (n-C18:0) (EC 2.7.8.5), encoded by ERR2221306.contigs.RAST.CDS.2220 or ERR2221306.contigs.RAST.CDS.2217 or ERR2221306.contigs.RAST.CDS.1302. MetaNetX MNXR69698.
- Water + Phosphatidylglycerophosphate (dioctadecanoyl, n-C18:0) => Phosphatidylglycerol (dioctadecanoyl, n-C18:0) + hydrogenphosphate in the cytoplasm. phosphatidylglycerol phosphate phosphatase (n-C18:0) (EC 3.1.3.27), no gene assigned. MetaNetX MNXR69686.
- 2 Phosphatidylglycerol (dioctadecanoyl, n-C18:0) <=> cardiolipin (tetraoctadecanoyl, n-C18:0) + Glycerol in the cytoplasm. stearoyl-cardiolipin synthase (EC 2.7.8.-), encoded by ERR2221306.contigs.RAST.CDS.1509. MetaNetX MNXR80555.
- 2 Phosphatidylglycerol (ditetradecanoyl, n-C14:0) <=> cardiolipin (tetratetradecanoyl, n-C14:0) + Glycerol in the cytoplasm. myristoyl-cardiolipin synthase (EC 2.7.8.-), encoded by ERR2221306.contigs.RAST.CDS.1509. MetaNetX MNXR94338.
- 2 Phosphatidylglycerol (dihexadecanoyl, n-C16:0) <=> cardiolipin (tetrahexadecanoyl, n-C16:0) + Glycerol in the cytoplasm. palmitoyl-cardiolipin synthase (EC 2.7.8.-), encoded by ERR2221306.contigs.RAST.CDS.1509. MetaNetX MNXR80553.
- 2 Phosphatidylglycerol (12-methyl-tetradecanoyl, anteiso-C15) <=> cardiolipin (12-methyl-tetradecanoyl, anteiso-C15) + Glycerol in the cytoplasm. anteisopentadecanoyl-cardiolipin synthase (EC 2.7.8.-), encoded by ERR2221306.contigs.RAST.CDS.1509. MetaNetX MNXR80560.
- 2 Phosphatidylglycerol (14-methyl-hexadecanoyl, anteiso-C17) <=> cardiolipin (14-methyl-hexadecanoyl, anteiso-C17) + Glycerol in the cytoplasm. anteisoheptadecanoyl-cardiolipin synthase (EC 2.7.8.-), encoded by ERR2221306.contigs.RAST.CDS.1509. MetaNetX MNXR80557.
- 2 Phosphatidylglycerol (12-methyltridecanoyl, iso-C14) <=> cardiolipin (12-methyl-tridecanoyl, iso-C14) + Glycerol in the cytoplasm. isotetradecanoyl-cardiolipin synthase (EC 2.7.8.-), encoded by ERR2221306.contigs.RAST.CDS.1509. MetaNetX MNXR80558.
- 2 Phosphatidylglycerol (13-methyltetradecanoyl, iso-C15) <=> cardiolipin (13-methyl-tetradecanoyl, iso-C15) + Glycerol in the cytoplasm. isopentadecanoyl-cardiolipin synthase (EC 2.7.8.-), encoded by ERR2221306.contigs.RAST.CDS.1509. MetaNetX MNXR80559.
- 2 Phosphatidylglycerol (14-methylpentadecanoyl, iso-C16) <=> cardiolipin (14-methyl-pentadecanoyl, iso-C16) + Glycerol in the cytoplasm. isohexadecanoyl-cardiolipin synthase (EC 2.7.8.-), encoded by ERR2221306.contigs.RAST.CDS.1509. MetaNetX MNXR80561.
- 2 Phosphatidylglycerol (15-methyl-hexadecanoyl, iso-C17) <=> cardiolipin (15-methyl-hexadecanoyl, iso-C17) + Glycerol in the cytoplasm. isoheptadecanoyl-cardiolipin synthase (EC 2.7.8.-), encoded by ERR2221306.contigs.RAST.CDS.1509. MetaNetX MNXR80556.
- ATP + Glycerol => ADP + Glycerol 3-phosphate + proton in the cytoplasm. Glycerol Kinase (EC 2.7.1.30), encoded by ERR2221306.contigs.RAST.CDS.1947. Rhea 21647; KEGG R00847; MetaNetX MNXR100348.
- Glycerol 3-phosphate + Octadecanoyl-ACP (n-C18:0ACP) => 1-octadecanoyl-sn-glycerol 3-phosphate + acyl carrier protein in the cytoplasm. glycerol-3-phosphate acyltransferase (C18:0) (EC 2.3.1.15), no gene assigned. MetaNetX MNXR82926.
- 1-octadecanoyl-sn-glycerol 3-phosphate + Octadecanoyl-ACP (n-C18:0ACP) => acyl carrier protein + 1,2-dioctadecanoyl-sn-glycerol 3-phosphate in the cytoplasm. 1-octadecanoyl-sn-glycerol 3-phosphate O-acyltransferase (n-C18:0) (EC 2.3.1.51), encoded by ERR2221306.contigs.RAST.CDS.96 or ERR2221306.contigs.RAST.CDS.1834 or ERR2221306.contigs.RAST.CDS.1835 or ERR2221306.contigs.RAST.CDS.142. MetaNetX MNXR81586.
- 1-octadecanoyl-sn-glycerol 3-phosphate + Water => Glycerol 3-phosphate + proton + octadecanoate (n-C18:0) in the cytoplasm. Lysophospholipase L1 (2-acylglycerophosphotidate, n-C18:0) (EC 3.1.1.5), encoded by ERR2221306.contigs.RAST.CDS.1073 or ERR2221306.contigs.RAST.CDS.2197. MetaNetX MNXR69336.
- fa12coa,Anteiso-C17:0 CoA Anteisoheptadecanoyl-CoA + Glycerol 3-phosphate => 1-anteisoheptadecanoyl-sn-glycerol 3-phosphate (14-methyl-hexadecanoyl, anteiso-C17) + Coenzyme A in the cytoplasm. anteisoheptadecanoyl-glycerol-3-phosphate O-acyltransferase (EC 2.3.1.15), no gene assigned. MetaNetX MNXR28663.
- 1-anteisoheptadecanoyl-sn-glycerol 3-phosphate (14-methyl-hexadecanoyl, anteiso-C17) + fa12coa,Anteiso-C17:0 CoA Anteisoheptadecanoyl-CoA => Coenzyme A + 1,2-dianteisoheptadecanoyl-sn-glycerol 3-phosphate (14-methyl-hexadecanoyl, anteiso-C17) in the cytoplasm. anteisoheptadecanoyl-1-acylglycerol-3-phosphate O-acyltransferase (EC 2.3.1.51), encoded by ERR2221306.contigs.RAST.CDS.96 or ERR2221306.contigs.RAST.CDS.1834 or ERR2221306.contigs.RAST.CDS.1835 or ERR2221306.contigs.RAST.CDS.142. MetaNetX MNXR28671.
- CTP + proton + 1,2-dianteisoheptadecanoyl-sn-glycerol 3-phosphate (14-methyl-hexadecanoyl, anteiso-C17) => CDP-1,2-dianteisoheptadecanoylglycerol (14-methyl-hexadecanoyl, anteiso-C17) + Diphosphate in the cytoplasm. anteisoheptadecanoyl-phosphatidate cytidylyltransferase (EC 2.7.7.41), encoded by ERR2221306.contigs.RAST.CDS.1933. MetaNetX MNXR80502.
- CDP-1,2-dianteisoheptadecanoylglycerol (14-methyl-hexadecanoyl, anteiso-C17) + Glycerol 3-phosphate => CMP + proton + Phosphatidylglycerophosphate (14-methyl-hexadecanoyl, anteiso-C17) in the cytoplasm. anteisoheptadecanoyl-CDPdiacylglycerolsn-glycerol-3-phosphate 3-phosphatidyltransferase (EC 2.7.8.5), encoded by ERR2221306.contigs.RAST.CDS.1302 or ERR2221306.contigs.RAST.CDS.2217 or ERR2221306.contigs.RAST.CDS.2220. MetaNetX MNXR28717.
- Water + Phosphatidylglycerophosphate (14-methyl-hexadecanoyl, anteiso-C17) => Phosphatidylglycerol (14-methyl-hexadecanoyl, anteiso-C17) + hydrogenphosphate in the cytoplasm. anteisoheptadecanoyl-Phosphatidylglycerophosphate phosphohydrolase (EC 3.1.3.27), no gene assigned. MetaNetX MNXR28723.
- CDP-1,2-dianteisoheptadecanoylglycerol (14-methyl-hexadecanoyl, anteiso-C17) + L-serine => CMP + proton + Phosphatidylserine (14-methyl-hexadecanoyl, anteiso-C17) in the cytoplasm. anteisoheptadecanoyl-CDPdiacylglycerol-serine O-phosphatidyltransferase (EC 2.7.8.8), no gene assigned. MetaNetX MNXR28684.
- proton + Phosphatidylserine (14-methyl-hexadecanoyl, anteiso-C17) => Carbon dioxide + Phosphatidylethanolamine (14-methyl-hexadecanoyl, anteiso-C17) in the cytoplasm. anteisoheptadecanoyl-phosphatidylserine decarboxylase (EC 4.1.1.65), no gene assigned. MetaNetX MNXR28690.
- Glycerol 3-phosphate + fa11coa, Iso-C17:0 CoA Isoheptadecanoyl-CoA => 1-isoheptadecanoyl-sn-glycerol 3-phosphate (15-methyl-hexadecanoyl, iso-C17) + Coenzyme A in the cytoplasm. isoheptadecanoyl-glycerol-3-phosphate O-acyltransferase (EC 2.3.1.15), no gene assigned. MetaNetX MNXR28662.
- 1-isoheptadecanoyl-sn-glycerol 3-phosphate (15-methyl-hexadecanoyl, iso-C17) + fa11coa, Iso-C17:0 CoA Isoheptadecanoyl-CoA => Coenzyme A + 1,2-diisoheptadecanoyl-sn-glycerol 3-phosphate (15-methyl-hexadecanoyl, iso-C17) in the cytoplasm. isoheptadecanoyl-1-acylglycerol-3-phosphate O-acyltransferase (EC 2.3.1.51), encoded by ERR2221306.contigs.RAST.CDS.1835 or ERR2221306.contigs.RAST.CDS.142 or ERR2221306.contigs.RAST.CDS.96 or ERR2221306.contigs.RAST.CDS.1834. MetaNetX MNXR28672.
- CTP + proton + 1,2-diisoheptadecanoyl-sn-glycerol 3-phosphate (15-methyl-hexadecanoyl, iso-C17) => CDP-1,2-diisoheptadecanoylglycerol (15-methyl-hexadecanoyl, iso-C17) + Diphosphate in the cytoplasm. isoheptadecanoyl-phosphatidate cytidylyltransferase (EC 2.7.7.41), encoded by ERR2221306.contigs.RAST.CDS.1933. MetaNetX MNXR80501.
- CDP-1,2-diisoheptadecanoylglycerol (15-methyl-hexadecanoyl, iso-C17) + Glycerol 3-phosphate => CMP + proton + Phosphatidylglycerophosphate (15-methyl-hexadecanoyl, iso-C17) in the cytoplasm. isoheptadecanoyl-CDPdiacylglycerolsn-glycerol-3-phosphate 3-phosphatidyltransferase (EC 2.7.8.5), encoded by ERR2221306.contigs.RAST.CDS.1302 or ERR2221306.contigs.RAST.CDS.2217 or ERR2221306.contigs.RAST.CDS.2220. MetaNetX MNXR28716.
- Water + Phosphatidylglycerophosphate (15-methyl-hexadecanoyl, iso-C17) => Phosphatidylglycerol (15-methyl-hexadecanoyl, iso-C17) + hydrogenphosphate in the cytoplasm. isoheptadecanoyl-Phosphatidylglycerophosphate phosphohydrolase (EC 3.1.3.27), no gene assigned. MetaNetX MNXR28722.
- CDP-1,2-diisoheptadecanoylglycerol (15-methyl-hexadecanoyl, iso-C17) + L-serine => CMP + proton + Phosphatidylserine (15-methyl-hexadecanoyl, iso-C17) in the cytoplasm. isoheptadecanoyl-CDPdiacylglycerol-serine O-phosphatidyltransferase (EC 2.7.8.8), no gene assigned. MetaNetX MNXR28683.
- proton + Phosphatidylserine (15-methyl-hexadecanoyl, iso-C17) => Carbon dioxide + Phosphatidylethanolamine (15-methyl-hexadecanoyl, iso-C17) in the cytoplasm. isoheptadecanoyl-phosphatidylserine decarboxylase (EC 4.1.1.65), no gene assigned. MetaNetX MNXR28689.
- CTP + Glycerol 3-phosphate + proton => CDPglycerol + Diphosphate in the cytoplasm. glycerol-3-phosphate cytidylyltransferase (EC 2.7.7.39), no gene assigned. MetaNetX MNXR99874.
- Glycerol 3-phosphate + Nicotinamide adenine dinucleotide <=> Dihydroxyacetone phosphate + proton + Nicotinamide adenine dinucleotide - reduced in the cytoplasm. Glycerol-3-Phosphate Dehydrogenase (NAD) (EC 1.1.1.94), encoded by ERR2221306.contigs.RAST.CDS.897. MetaNetX MNXR2438.
- Glycerol 3-phosphate + Nicotinamide adenine dinucleotide phosphate => Dihydroxyacetone phosphate + proton + Nicotinamide adenine dinucleotide phosphate - reduced in the cytoplasm. glycerol-3-phosphate dehydrogenase (NADP) (EC 1.1.1.94), encoded by ERR2221306.contigs.RAST.CDS.897. Rhea 11099; KEGG R00844; MetaNetX MNXR99877.
- Glycerol 3-phosphate + Ubiquinone-8 => Dihydroxyacetone phosphate + Ubiquinol-8 in the cytoplasm. glycerol-3-phosphate dehydrogenase (ubiquinone-8) (EC 1.1.99.5), encoded by ERR2221306.contigs.RAST.CDS.1324 and ERR2221306.contigs.RAST.CDS.1323. MetaNetX MNXR69074.
- Glycerol 3-phosphate + Menaquinone 8 => Dihydroxyacetone phosphate + Menaquinol 8 in the cytoplasm. glycerol-3-phosphate dehydrogenase (menaquinone-8) (EC 1.1.99.5), encoded by ERR2221306.contigs.RAST.CDS.1324 and ERR2221306.contigs.RAST.CDS.1323. MetaNetX MNXR26706.
- 2-Demethylmenaquinone 8 + Glycerol 3-phosphate => 2-Demethylmenaquinol 8 + Dihydroxyacetone phosphate in the cytoplasm. glycerol-3-phosphate dehydrogenase (demethylmenaquinone-8) (EC 1.1.99.5), encoded by ERR2221306.contigs.RAST.CDS.1324 and ERR2221306.contigs.RAST.CDS.1323. MetaNetX MNXR69075.
- Flavin adenine dinucleotide oxidized + Glycerol 3-phosphate => Dihydroxyacetone phosphate + Flavin adenine dinucleotide reduced in the cytoplasm. glycerol 3 phosphate dehydrogenase FAD irreversible, encoded by ERR2221306.contigs.RAST.CDS.1324 or ERR2221306.contigs.RAST.CDS.1323.
- CDP-1,2-didodecanoylglycerol + Glycerol 3-phosphate => CMP + proton + Phosphatidylglycerophosphate (didodecanoyl, n-C12:0) in the cytoplasm. Phosphatidylglycerol synthase (n-C12:0) (EC 2.7.8.5), encoded by ERR2221306.contigs.RAST.CDS.2220 or ERR2221306.contigs.RAST.CDS.2217 or ERR2221306.contigs.RAST.CDS.1302. MetaNetX MNXR69692.
- CDP-1,2-ditetradec-7-enoylglycerol + Glycerol 3-phosphate => CMP + proton + Phosphatidylglycerophosphate (ditetradec-7-enoyl, n-C14:1) in the cytoplasm. Phosphatidylglycerol synthase (n-C14:1) (EC 2.7.8.5), encoded by ERR2221306.contigs.RAST.CDS.1302 or ERR2221306.contigs.RAST.CDS.2217 or ERR2221306.contigs.RAST.CDS.2220. MetaNetX MNXR69694.
- CDP-1,2-dihexadecanoylglycerol + Glycerol 3-phosphate => CMP + proton + Phosphatidylglycerophosphate (dihexadecanoyl, n-C16:0) in the cytoplasm. Phosphatidylglycerol synthase (n-C16:0) (EC 2.7.8.5), encoded by ERR2221306.contigs.RAST.CDS.2217 or ERR2221306.contigs.RAST.CDS.1302 or ERR2221306.contigs.RAST.CDS.2220. MetaNetX MNXR69695.
- CDP-1,2-dihexadec-9-enoylglycerol + Glycerol 3-phosphate => CMP + proton + Phosphatidylglycerophosphate (dihexadec-9-enoyl, n-C16:1) in the cytoplasm. Phosphatidylglycerol synthase (n-C16:1) (EC 2.7.8.5), encoded by ERR2221306.contigs.RAST.CDS.1302 or ERR2221306.contigs.RAST.CDS.2217 or ERR2221306.contigs.RAST.CDS.2220. MetaNetX MNXR69697.
- CDP-1,2-dioctadec-11-enoylglycerol + Glycerol 3-phosphate => CMP + proton + Phosphatidylglycerophosphate (dioctadec-11-enoyl, n-C18:1) in the cytoplasm. Phosphatidylglycerol synthase (n-C18:1) (EC 2.7.8.5), encoded by ERR2221306.contigs.RAST.CDS.2220 or ERR2221306.contigs.RAST.CDS.2217 or ERR2221306.contigs.RAST.CDS.1302. MetaNetX MNXR69699.
- CDP-1,2-dianteisopentadecanoylglycerol (12-methyl-tetradecanoyl, anteiso-C15) + Glycerol 3-phosphate => CMP + proton + Phosphatidylglycerophosphate (12-methyl-tetradecanoyl, anteiso-C15) in the cytoplasm. anteisopentadecanoyl-CDPdiacylglycerolsn-glycerol-3-phosphate 3-phosphatidyltransferase (EC 2.7.8.5), encoded by ERR2221306.contigs.RAST.CDS.2217 or ERR2221306.contigs.RAST.CDS.1302 or ERR2221306.contigs.RAST.CDS.2220. MetaNetX MNXR28720.
- CDP-1,2-diisotetradecanoylglycerol (12-methyl-tridecanoyl, iso-C14) + Glycerol 3-phosphate => CMP + proton + Phosphatidylglycerophosphate (12-methyltridecanoyl, iso-C14) in the cytoplasm. isotetradecanoyl-CDPdiacylglycerolsn-glycerol-3-phosphate 3-phosphatidyltransferase (EC 2.7.8.5), encoded by ERR2221306.contigs.RAST.CDS.2220 or ERR2221306.contigs.RAST.CDS.2217 or ERR2221306.contigs.RAST.CDS.1302. MetaNetX MNXR28718.
- CDP-1,2-diisopentadecanoylglycerol (13-methyl-tetradecanoyl, iso-C15) + Glycerol 3-phosphate => CMP + proton + Phosphatidylglycerophosphate (13-methyltetradecanoyl, iso-C15) in the cytoplasm. isopentadecanoyl-CDPdiacylglycerolsn-glycerol-3-phosphate 3-phosphatidyltransferase (EC 2.7.8.5), encoded by ERR2221306.contigs.RAST.CDS.2217 or ERR2221306.contigs.RAST.CDS.1302 or ERR2221306.contigs.RAST.CDS.2220. MetaNetX MNXR28719.
- CDP-1,2-diisohexadecanoylglycerol (14-methyl-pentadecanoyl, iso-C16) + Glycerol 3-phosphate => CMP + proton + Phosphatidylglycerophosphate (14-methylpentadecanoyl, iso-C16) in the cytoplasm. isohexadecanoyl-CDPdiacylglycerolsn-glycerol-3-phosphate 3-phosphatidyltransferase (EC 2.7.8.5), encoded by ERR2221306.contigs.RAST.CDS.2217 or ERR2221306.contigs.RAST.CDS.1302 or ERR2221306.contigs.RAST.CDS.2220. MetaNetX MNXR28721.
- CDP-1,2-dioctadecanoylglycerol + L-serine => CMP + proton + phosphatidylserine (dioctadecanoyl, n-C18:0) in the cytoplasm. Phosphatidylserine syntase (n-C18:0) (EC 2.7.8.8), no gene assigned. MetaNetX MNXR69817.
- proton + phosphatidylserine (dioctadecanoyl, n-C18:0) => Carbon dioxide + phosphatidylethanolamine (dioctadecanoyl, n-C18:0) in the cytoplasm. Phosphatidylserine decarboxylase (n-C18:0) (EC 4.1.1.65), no gene assigned. MetaNetX MNXR69806.
- 1-hexadecanoyl-sn-glycerol 3-phosphate + Palmitoyl-CoA (n-C16:0CoA) => Coenzyme A + 1,2-dihexadecanoyl-sn-glycerol 3-phosphate in the cytoplasm. palmitoyl-1-acylglycerol-3-phosphate O-acyltransferase (EC 2.3.1.51), encoded by ERR2221306.contigs.RAST.CDS.142 or ERR2221306.contigs.RAST.CDS.1835 or ERR2221306.contigs.RAST.CDS.1834 or ERR2221306.contigs.RAST.CDS.96. MetaNetX MNXR94332.
- CTP + proton + 1,2-dihexadecanoyl-sn-glycerol 3-phosphate => CDP-1,2-dihexadecanoylglycerol + Diphosphate in the cytoplasm. CDP-diacylglycerol synthetase (n-C16:0) (EC 2.7.7.41), encoded by ERR2221306.contigs.RAST.CDS.1933. MetaNetX MNXR82153.
- 1-isotetradecanoyl-sn-glycerol 3-phosphate (12-methyl-tridecanoyl, iso-C14) + fa1coa,Iso-C14:0 CoA Isotetradecanoyl-CoA => Coenzyme A + proton + 1,2-diisotetradecanoyl-sn-glycerol 3-phosphate (12-methyl-tridecanoyl, iso-C14) in the cytoplasm. isotetradecanoyl-1-acylglycerol-3-phosphate O-acyltransferase (EC 2.3.1.51), encoded by ERR2221306.contigs.RAST.CDS.1834 or ERR2221306.contigs.RAST.CDS.96 or ERR2221306.contigs.RAST.CDS.1835 or ERR2221306.contigs.RAST.CDS.142. MetaNetX MNXR28673.